L-methionine biosynthesis via salvage pathway in Paenibacillus riograndensis

Class: Amino-acid biosynthesis. Proteins placed by automatic annotation (unreviewed entries).

Sub-pathway: S-methyl-5-thio-alpha-D-ribose 1-phosphate from S-methyl-5'-thioadenosine (hydrolase route)
Step 1 of 2: adenosylhomocysteine nucleosidase (EC 3.2.2.9); methylthioadenosine nucleosidase (EC 3.2.2.16). Genes: mtnN (AMQ84_22545, A0A132TPP2)
  S-methyl-5'-thioadenosine + H2O = 5-(methylsulfanyl)-D-ribose + adenine [RHEA:13617]
  S-adenosyl-L-homocysteine + H2O = S-(5-deoxy-D-ribos-5-yl)-L-homocysteine + adenine [RHEA:17805]
  5'-deoxyadenosine + H2O = 5-deoxy-D-ribose + adenine [RHEA:29859]

Not placed at a step:
Other members. Genes: AMQ84_02455 (A0A132UAQ3)
